AGORA2 Enterococcus faecium ERR2221309: Fatty acid synthesis
Organism: Enterococcus faecium ERR2221309
101 reactions and 6 genes.

- 2-methylpropionyl-ACP,isobutyryl-ACP + H+ + Malonyl-[acyl-carrier protein] -> 4-methyl-3-oxo-pentanoyl-ACP + acyl carrier protein + CO2 in the cytosol. 2-methylpropionyl-ACPmalonyl-[acyl-carrier-protein] C-acyltransferase (decarboxylating) (EC 2.3.1.41), encoded by ERR2221309.contigs.RAST.CDS.447 and ERR2221309.contigs.RAST.CDS.443.
- 4-methyl-3-oxo-pentanoyl-ACP + H+ + NADPH <-> 4-methyl-3-hydroxy-pentanoyl-ACP + NADP+ in the cytosol. 4-methyl-3-oxo-pentanoyl-ACPNADP+ oxidoreductase (EC 1.1.1.100), encoded by ERR2221309.contigs.RAST.CDS.444 or ERR2221309.contigs.RAST.CDS.626.
- 3-methylbutanoyl-ACP,isovaleryl-ACP + H+ + Malonyl-[acyl-carrier protein] -> 5-methyl-3-oxo-hexanoyl-ACP + acyl carrier protein + CO2 in the cytosol. 3-methylbutanoyl-ACPmalonyl-[acyl-carrier-protein] C-acyltransferase (decarboxylating) (EC 2.3.1.41), encoded by ERR2221309.contigs.RAST.CDS.443 and ERR2221309.contigs.RAST.CDS.447.
- 5-methyl-3-oxo-hexanoyl-ACP + H+ + NADPH <-> 5-methyl-3-hydroxy-hexanoyl-ACP + NADP+ in the cytosol. 5-methyl-3-oxo-hexanoyl-ACPNADP+ oxidoreductase (EC 1.1.1.100), encoded by ERR2221309.contigs.RAST.CDS.444 or ERR2221309.contigs.RAST.CDS.626.
- 5-methyl-3-hydroxy-hexanoyl-ACP -> 5-methyl-trans-hex-2-enoyl-ACP + H2O in the cytosol. 5-methyl-3-hydroxy-hexanoyl-ACP hydro-lyase (EC 4.2.1.59), no gene assigned.
- 5-methyl-trans-hex-2-enoyl-ACP + H+ + NADH -> 5-methyl-hexanoyl-ACP + NAD+ in the cytosol. 5-methyl-trans-hex-2-enoyl-ACPNAD+ oxidoreductase (A-specific) (EC 1.3.1.9), encoded by ERR2221309.contigs.RAST.CDS.1993.
- 5-methyl-hexanoyl-ACP + H+ + Malonyl-[acyl-carrier protein] -> 7-methyl-3-oxo-octanoyl-ACP + acyl carrier protein + CO2 in the cytosol. 5-methyl-hexanoyl-ACPmalonyl-[acyl-carrier-protein] C-acyltransferase (decarboxylating) (EC 2.3.1.41), encoded by ERR2221309.contigs.RAST.CDS.443 and ERR2221309.contigs.RAST.CDS.447.
- 7-methyl-3-oxo-octanoyl-ACP + H+ + NADPH <-> 7-methyl-3-hydroxy-octanoyl-ACP + NADP+ in the cytosol. 7-methyl-3-oxo-octanoyl-ACPNADP+ oxidoreductase (EC 1.1.1.100), encoded by ERR2221309.contigs.RAST.CDS.626 or ERR2221309.contigs.RAST.CDS.444.
- 7-methyl-3-hydroxy-octanoyl-ACP -> 7-methyl-trans-oct-2-enoyl-ACP + H2O in the cytosol. 7-methyl-3-hydroxy-octanoyl-ACP hydro-lyase (EC 4.2.1.59), no gene assigned.
- 7-methyl-trans-oct-2-enoyl-ACP + H+ + NADH -> 7-methyl-octanoyl-ACP + NAD+ in the cytosol. 7-methyl-trans-oct-2-enoyl-ACPNAD+ oxidoreductase (A-specific) (EC 1.3.1.9), encoded by ERR2221309.contigs.RAST.CDS.1993.
- 7-methyl-octanoyl-ACP + H+ + Malonyl-[acyl-carrier protein] -> 9-methyl-3-oxo-decanoyl-ACP + acyl carrier protein + CO2 in the cytosol. 7-methyl-octanoyl-ACPmalonyl-[acyl-carrier-protein] C-acyltransferase (decarboxylating) (EC 2.3.1.41), encoded by ERR2221309.contigs.RAST.CDS.447 and ERR2221309.contigs.RAST.CDS.443.
- 9-methyl-3-oxo-decanoyl-ACP + H+ + NADPH <-> 9-methyl-3-hydroxy-decanoyl-ACP + NADP+ in the cytosol. 9-methyl-3-oxo-decanoyl-ACPNADP+ oxidoreductase (EC 1.1.1.100), encoded by ERR2221309.contigs.RAST.CDS.626 or ERR2221309.contigs.RAST.CDS.444.
- 9-methyl-3-hydroxy-decanoyl-ACP -> 9-methyl-trans-dec-2-enoyl-ACP + H2O in the cytosol. 9-methyl-3-hydroxy-decanoyl-ACP hydro-lyase (EC 4.2.1.59), no gene assigned.
- 9-methyl-trans-dec-2-enoyl-ACP + H+ + NADH -> 9-methyl-decanoyl-ACP + NAD+ in the cytosol. 9-methyl-trans-dec-2-enoyl-ACPNAD+ oxidoreductase (A-specific) (EC 1.3.1.9), encoded by ERR2221309.contigs.RAST.CDS.1993.
- 9-methyl-decanoyl-ACP + H+ + Malonyl-[acyl-carrier protein] -> 11-methyl-3-oxo-dodecanoyl-ACP + acyl carrier protein + CO2 in the cytosol. 9-methyl-decanoyl-ACPmalonyl-[acyl-carrier-protein] C-acyltransferase (decarboxylating) (EC 2.3.1.41), encoded by ERR2221309.contigs.RAST.CDS.447 and ERR2221309.contigs.RAST.CDS.443.
- 11-methyl-3-oxo-dodecanoyl-ACP + H+ + NADPH <-> 11-methyl-3-hydroxy-dodecanoyl-ACP + NADP+ in the cytosol. 11-methyl-3-oxo-dodecanoyl-ACPNADP+ oxidoreductase (EC 1.1.1.100), encoded by ERR2221309.contigs.RAST.CDS.626 or ERR2221309.contigs.RAST.CDS.444.
- 11-methyl-3-hydroxy-dodecanoyl-ACP -> 11-methyl-trans-dodec-2-enoyl-ACP + H2O in the cytosol. 11-methyl-3-hydroxy-dodecanoyl-ACP hydro-lyase (EC 4.2.1.59), no gene assigned.
- 11-methyl-trans-dodec-2-enoyl-ACP + H+ + NADH -> 11-methyl-dodecanoyl-ACP + NAD+ in the cytosol. 11-methyl-trans-dodec-2-enoyl-ACPNAD+ oxidoreductase (A-specific) (EC 1.3.1.9), encoded by ERR2221309.contigs.RAST.CDS.1993.
- 11-methyl-dodecanoyl-ACP + H+ + Malonyl-[acyl-carrier protein] -> 13-methyl-3-oxo-tetra-decanoyl-ACP + acyl carrier protein + CO2 in the cytosol. 11-methyl-dodecanoyl-ACPmalonyl-[acyl-carrier-protein] C-acyltransferase (decarboxylating) (EC 2.3.1.41), encoded by ERR2221309.contigs.RAST.CDS.443 and ERR2221309.contigs.RAST.CDS.447.
- 13-methyl-3-oxo-tetra-decanoyl-ACP + H+ + NADPH <-> 13-methyl-3-hydroxy-tetra-decanoyl-ACP + NADP+ in the cytosol. 13-methyl-3-oxo-tetra-decanoyl-ACPNADP+ oxidoreductase (EC 1.1.1.100), encoded by ERR2221309.contigs.RAST.CDS.444 or ERR2221309.contigs.RAST.CDS.626.
- 13-methyl-3-hydroxy-tetra-decanoyl-ACP -> 13-methyl-trans-tetra-dec-2-enoyl-ACP + H2O in the cytosol. 13-methyl-3-hydroxy-tetra-decanoyl-ACP hydro-lyase (EC 4.2.1.59), no gene assigned.
- 13-methyl-trans-tetra-dec-2-enoyl-ACP + H+ + NADH -> 13-methyl-tetra-decanoyl-ACP + NAD+ in the cytosol. 13-methyl-trans-tetra-dec-2-enoyl-ACPNAD+ oxidoreductase (A-specific) (EC 1.3.1.9), encoded by ERR2221309.contigs.RAST.CDS.1993.
- 13-methyl-tetra-decanoyl-ACP + H+ + Malonyl-[acyl-carrier protein] -> 15-methyl-3-oxo-hexa-decanoyl-ACP + acyl carrier protein + CO2 in the cytosol. 13-methyl-tetra-decanoyl-ACPmalonyl-[acyl-carrier-protein] C-acyltransferase (decarboxylating) (EC 2.3.1.41), encoded by ERR2221309.contigs.RAST.CDS.447 and ERR2221309.contigs.RAST.CDS.443.
- 15-methyl-3-oxo-hexa-decanoyl-ACP + H+ + NADPH <-> 15-methyl-3-hydroxy-hexa-decanoyl-ACP + NADP+ in the cytosol. 15-methyl-3-oxo-hexa-decanoyl-ACPNADP+ oxidoreductase (EC 1.1.1.100), encoded by ERR2221309.contigs.RAST.CDS.626 or ERR2221309.contigs.RAST.CDS.444.
- 15-methyl-3-hydroxy-hexa-decanoyl-ACP -> 15-methyl-trans-hexa-dec-2-enoyl-ACP + H2O in the cytosol. 15-methyl-3-hydroxy-hexa-decanoyl-ACP hydro-lyase (EC 4.2.1.59), no gene assigned.
- 15-methyl-trans-hexa-dec-2-enoyl-ACP + H+ + NADH -> 15-methyl-hexa-decanoyl-ACP + NAD+ in the cytosol. 15-methyl-trans-hexa-dec-2-enoyl-ACPNAD+ oxidoreductase (A-specific) (EC 1.3.1.9), encoded by ERR2221309.contigs.RAST.CDS.1993.
- 2-methylbutanoyl-ACP,2-methylbutyryl-ACP + H+ + Malonyl-[acyl-carrier protein] -> 4-methyl-3-oxo-hexanoyl-ACP + acyl carrier protein + CO2 in the cytosol. 4-methyl-3-oxo-hexanoyl-ACPmalonyl-[acyl-carrier-protein] C-acyltransferase (decarboxylating) (EC 2.3.1.41), encoded by ERR2221309.contigs.RAST.CDS.443 and ERR2221309.contigs.RAST.CDS.447.
- 4-methyl-3-oxo-hexanoyl-ACP + H+ + NADPH <-> 4-methyl-3-hydroxy-hexanoyl-ACP + NADP+ in the cytosol. 4-methyl-3-oxo-hexanoyl-ACPNADP+ oxidoreductase (EC 1.1.1.100), encoded by ERR2221309.contigs.RAST.CDS.626 or ERR2221309.contigs.RAST.CDS.444.
- 4-methyl-3-hydroxy-hexanoyl-ACP -> 4-methyl-trans-hex-2-enoyl-ACP + H2O in the cytosol. 4-methyl-3-hydroxy-hexanoyl-ACP hydro-lyase (EC 4.2.1.59), no gene assigned.
- 4-methyl-trans-hex-2-enoyl-ACP + H+ + NADH -> 4-methyl-hexanoyl-ACP + NAD+ in the cytosol. 4-methyl-trans-hex-2-enoyl-ACPNAD+ oxidoreductase (A-specific) (EC 1.3.1.9), encoded by ERR2221309.contigs.RAST.CDS.1993.
- 4-methyl-hexanoyl-ACP + H+ + Malonyl-[acyl-carrier protein] -> 6-methyl-3-oxo-octanoyl-ACP + acyl carrier protein + CO2 in the cytosol. 4-methyl-hexanoyl-ACPmalonyl-[acyl-carrier-protein] C-acyltransferase (decarboxylating) (EC 2.3.1.41), encoded by ERR2221309.contigs.RAST.CDS.447 and ERR2221309.contigs.RAST.CDS.443.
- 6-methyl-3-oxo-octanoyl-ACP + H+ + NADPH <-> 6-methyl-3-hydroxy-octanoyl-ACP + NADP+ in the cytosol. 6-methyl-3-oxo-octanoyl-ACPNADP+ oxidoreductase (EC 1.1.1.100), encoded by ERR2221309.contigs.RAST.CDS.444 or ERR2221309.contigs.RAST.CDS.626.
- 6-methyl-3-hydroxy-octanoyl-ACP -> 6-methyl-trans-oct-2-enoyl-ACP + H2O in the cytosol. 6-methyl-3-hydroxy-octanoyl-ACP hydro-lyase (EC 4.2.1.59), no gene assigned.
- 6-methyl-trans-oct-2-enoyl-ACP + H+ + NADH -> 6-methyl-octanoyl-ACP + NAD+ in the cytosol. 6-methyl-trans-oct-2-enoyl-ACPNAD+ oxidoreductase (A-specific) (EC 1.3.1.9), encoded by ERR2221309.contigs.RAST.CDS.1993.
- 6-methyl-octanoyl-ACP + H+ + Malonyl-[acyl-carrier protein] -> 8-methyl-3-oxo-decanoyl-ACP + acyl carrier protein + CO2 in the cytosol. 6-methyl-octanoyl-ACPmalonyl-[acyl-carrier-protein] C-acyltransferase (decarboxylating) (EC 2.3.1.41), encoded by ERR2221309.contigs.RAST.CDS.443 and ERR2221309.contigs.RAST.CDS.447.
- 8-methyl-3-oxo-decanoyl-ACP + H+ + NADPH <-> 8-methyl-3-hydroxy-decanoyl-ACP + NADP+ in the cytosol. 8-methyl-3-oxo-decanoyl-ACPNADP+ oxidoreductase (EC 1.1.1.100), encoded by ERR2221309.contigs.RAST.CDS.626 or ERR2221309.contigs.RAST.CDS.444.
- 8-methyl-3-hydroxy-decanoyl-ACP -> 8-methyl-trans-dec-2-enoyl-ACP + H2O in the cytosol. 8-methyl-3-hydroxy-decanoyl-ACP hydro-lyase (EC 4.2.1.59), no gene assigned.
- 8-methyl-trans-dec-2-enoyl-ACP + H+ + NADH -> 8-methyl-decanoyl-ACP + NAD+ in the cytosol. 8-methyl-trans-dec-2-enoyl-ACPNAD+ oxidoreductase (A-specific) (EC 1.3.1.9), encoded by ERR2221309.contigs.RAST.CDS.1993.
- 8-methyl-decanoyl-ACP + H+ + Malonyl-[acyl-carrier protein] -> 10-methyl-3-oxo-dodecanoyl-ACP + acyl carrier protein + CO2 in the cytosol. 8-methyl-decanoyl-ACPmalonyl-[acyl-carrier-protein] C-acyltransferase (decarboxylating) (EC 2.3.1.41), encoded by ERR2221309.contigs.RAST.CDS.447 and ERR2221309.contigs.RAST.CDS.443.
- 10-methyl-3-oxo-dodecanoyl-ACP + H+ + NADPH <-> 10-methyl-3-hydroxy-dodecanoyl-ACP + NADP+ in the cytosol. 10-methyl-3-oxo-dodecanoyl-ACPNADP+ oxidoreductase (EC 1.1.1.100), encoded by ERR2221309.contigs.RAST.CDS.444 or ERR2221309.contigs.RAST.CDS.626.
- 10-methyl-3-hydroxy-dodecanoyl-ACP -> 10-methyl-trans-dodec-2-enoyl-ACP + H2O in the cytosol. 10-methyl-3-hydroxy-dodecanoyl-ACP hydro-lyase (EC 4.2.1.59), no gene assigned.
- 10-methyl-trans-dodec-2-enoyl-ACP + H+ + NADH -> 10-methyl-dodecanoyl-ACP + NAD+ in the cytosol. 10-methyl-trans-dodec-2-enoyl-ACPNAD+ oxidoreductase (A-specific) (EC 1.3.1.9), encoded by ERR2221309.contigs.RAST.CDS.1993.
- 10-methyl-dodecanoyl-ACP + H+ + Malonyl-[acyl-carrier protein] -> 12-methyl-3-oxo-tetra-decanoyl-ACP + acyl carrier protein + CO2 in the cytosol. 10-methyl-dodecanoyl-ACPmalonyl-[acyl-carrier-protein] C-acyltransferase (decarboxylating) (EC 2.3.1.41), encoded by ERR2221309.contigs.RAST.CDS.447 and ERR2221309.contigs.RAST.CDS.443.
- 12-methyl-3-oxo-tetra-decanoyl-ACP + H+ + NADPH <-> 12-methyl-3-hydroxy-tetra-decanoyl-ACP + NADP+ in the cytosol. 12-methyl-3-oxo-tetra-decanoyl-ACPNADP+ oxidoreductase (EC 1.1.1.100), encoded by ERR2221309.contigs.RAST.CDS.626 or ERR2221309.contigs.RAST.CDS.444.
- 12-methyl-3-hydroxy-tetra-decanoyl-ACP -> 12-methyl-trans-tetra-dec-2-enoyl-ACP + H2O in the cytosol. 12-methyl-3-hydroxy-tetra-decanoyl-ACP hydro-lyase (EC 4.2.1.59), no gene assigned.
- 12-methyl-trans-tetra-dec-2-enoyl-ACP + H+ + NADH -> 12-methyl-tetra-decanoyl-ACP + NAD+ in the cytosol. 12-methyl-trans-tetra-dec-2-enoyl-ACPNAD+ oxidoreductase (A-specific) (EC 1.3.1.9), encoded by ERR2221309.contigs.RAST.CDS.1993.
- 12-methyl-tetra-decanoyl-ACP + H+ + Malonyl-[acyl-carrier protein] -> 14-methyl-3-oxo-hexa-decanoyl-ACP + acyl carrier protein + CO2 in the cytosol. 12-methyl-tetra-decanoyl-ACPmalonyl-[acyl-carrier-protein] C-acyltransferase (decarboxylating) (EC 2.3.1.41), encoded by ERR2221309.contigs.RAST.CDS.447 and ERR2221309.contigs.RAST.CDS.443.
- 14-methyl-3-oxo-hexa-decanoyl-ACP + H+ + NADPH <-> 14-methyl-3-hydroxy-hexa-decanoyl-ACP + NADP+ in the cytosol. 14-methyl-3-oxo-hexa-decanoyl-ACPNADP+ oxidoreductase (EC 1.1.1.100), encoded by ERR2221309.contigs.RAST.CDS.444 or ERR2221309.contigs.RAST.CDS.626.
- 14-methyl-3-hydroxy-hexa-decanoyl-ACP -> 14-methyl-trans-hexa-dec-2-enoyl-ACP + H2O in the cytosol. 14-methyl-3-hydroxy-hexa-decanoyl-ACP hydro-lyase (EC 4.2.1.59), no gene assigned.
- 14-methyl-trans-hexa-dec-2-enoyl-ACP + H+ + NADH -> 14-methyl-hexa-decanoyl-ACP + NAD+ in the cytosol. 14-methyl-trans-hexa-dec-2-enoyl-ACPNAD+ oxidoreductase (A-specific) (EC 1.3.1.9), encoded by ERR2221309.contigs.RAST.CDS.1993.
- H+ + NADH + trans-Dec-2-enoyl-[acyl-carrier protein] -> Decanoyl-ACP (n-C10:0ACP) + NAD+ in the cytosol. enoyl-[acyl-carrier-protein] reductase (NADH) (n-C10:0) (EC 1.3.1.9), encoded by ERR2221309.contigs.RAST.CDS.1993.
- Decanoyl-ACP (n-C10:0ACP) + H+ + Malonyl-[acyl-carrier protein] -> 3-Oxododecanoyl-[acyl-carrier protein] + acyl carrier protein + CO2 in the cytosol. 3-oxoacyl-[acyl-carrier-protein] synthase (n-C12:0) (EC 2.3.1.41), encoded by ERR2221309.contigs.RAST.CDS.443 and ERR2221309.contigs.RAST.CDS.447.
- 3-Oxododecanoyl-[acyl-carrier protein] + H+ + NADPH <-> (R)-3-Hydroxydodecanoyl-[acyl-carrier protein] + NADP+ in the cytosol. 3-oxoacyl-[acyl-carrier-protein] reductase (n-C12:0) (EC 1.1.1.100), encoded by ERR2221309.contigs.RAST.CDS.626 or ERR2221309.contigs.RAST.CDS.444.
- 10-methyl-trans-undec-2-enoyl-ACP + H+ + NADH -> 10-methyl-undecanoyl-ACP + NAD+ in the cytosol. 10-methyl-trans-undec-2-enoyl-ACPNAD+ oxidoreductase (A-specific) (EC 1.3.1.9), encoded by ERR2221309.contigs.RAST.CDS.1993.
- 10-methyl-undecanoyl-ACP + H+ + Malonyl-[acyl-carrier protein] -> 12-methyl-3-oxo-tridecanoyl-ACP + acyl carrier protein + CO2 in the cytosol. 10-methyl-undecanoyl-ACPmalonyl-[acyl-carrier-protein] C-acyltransferase (decarboxylating) (EC 2.3.1.41), encoded by ERR2221309.contigs.RAST.CDS.443 and ERR2221309.contigs.RAST.CDS.447.
- 12-methyl-3-oxo-tridecanoyl-ACP + H+ + NADPH <-> 12-methyl-3-hydroxy-tridecanoyl-ACP + NADP+ in the cytosol. 12-methyl-3-oxo-tridecanoyl-ACPNADP+ oxidoreductase (EC 1.1.1.100), encoded by ERR2221309.contigs.RAST.CDS.626 or ERR2221309.contigs.RAST.CDS.444.
- H+ + NADH + trans-Dodec-2-enoyl-[acyl-carrier protein] -> Dodecanoyl-ACP (n-C12:0ACP) + NAD+ in the cytosol. enoyl-[acyl-carrier-protein] reductase (NADH) (n-C12:0) (EC 1.3.1.9), encoded by ERR2221309.contigs.RAST.CDS.1993.
- Dodecanoyl-ACP (n-C12:0ACP) + H+ + Malonyl-[acyl-carrier protein] -> 3-Oxotetradecanoyl-[acyl-carrier protein] + acyl carrier protein + CO2 in the cytosol. 3-oxoacyl-[acyl-carrier-protein] synthase (n-C14:0) (EC 2.3.1.41), encoded by ERR2221309.contigs.RAST.CDS.447 and ERR2221309.contigs.RAST.CDS.443.
- 3-Oxotetradecanoyl-[acyl-carrier protein] + H+ + NADPH <-> (R)-3-Hydroxytetradecanoyl-[acyl-carrier protein] + NADP+ in the cytosol. 3-oxoacyl-[acyl-carrier-protein] reductase (n-C14:0) (EC 1.1.1.100), encoded by ERR2221309.contigs.RAST.CDS.444 or ERR2221309.contigs.RAST.CDS.626.
- 12-methyl-trans-tridec-2-enoyl-ACP + H+ + NADH -> 12-methyl-tridecanoyl-ACP + NAD+ in the cytosol. 12-methyl-trans-tridec-2-enoyl-ACPNAD+ oxidoreductase (A-specific) (EC 1.3.1.9), encoded by ERR2221309.contigs.RAST.CDS.1993.
- 12-methyl-tridecanoyl-ACP + H+ + Malonyl-[acyl-carrier protein] -> 14-methyl-3-oxo-pentadecanoyl-ACP + acyl carrier protein + CO2 in the cytosol. 12-methyl-tridecanoyl-ACPmalonyl-[acyl-carrier-protein] C-acyltransferase (decarboxylating) (EC 2.3.1.41), encoded by ERR2221309.contigs.RAST.CDS.443 and ERR2221309.contigs.RAST.CDS.447.
- 14-methyl-3-oxo-pentadecanoyl-ACP + H+ + NADPH <-> 14-methyl-3-hydroxy-pentadecanoyl-ACP + NADP+ in the cytosol. 14-methyl-3-oxo-pentadecanoyl-ACPNADP+ oxidoreductase (EC 1.1.1.100), encoded by ERR2221309.contigs.RAST.CDS.626 or ERR2221309.contigs.RAST.CDS.444.
- H+ + NADH + trans-Tetradec-2-enoyl-[acyl-carrier protein] -> Myristoyl-ACP (n-C14:0ACP) + NAD+ in the cytosol. enoyl-[acyl-carrier-protein] reductase (NADH) (n-C14:0) (EC 1.3.1.9), encoded by ERR2221309.contigs.RAST.CDS.1993.
- H+ + Malonyl-[acyl-carrier protein] + Myristoyl-ACP (n-C14:0ACP) -> 3-Oxohexadecanoyl-[acyl-carrier protein] + acyl carrier protein + CO2 in the cytosol. 3-oxoacyl-[acyl-carrier-protein] synthase (n-C16:0) (EC 2.3.1.41), encoded by ERR2221309.contigs.RAST.CDS.447 and ERR2221309.contigs.RAST.CDS.443.
- 3-Oxohexadecanoyl-[acyl-carrier protein] + H+ + NADPH <-> R-3-hydroxypalmitoyl-[acyl-carrier protein] + NADP+ in the cytosol. 3-oxoacyl-[acyl-carrier-protein] reductase (n-C16:0) (EC 1.1.1.100), encoded by ERR2221309.contigs.RAST.CDS.444 or ERR2221309.contigs.RAST.CDS.626.
- 14-methyl-trans-pentadec-2-enoyl-ACP + H+ + NADH -> 14-methyl-pentadecanoyl-ACP + NAD+ in the cytosol. 14-methyl-trans-pentadec-2-enoyl-ACPNAD+ oxidoreductase (A-specific) (EC 1.3.1.9), encoded by ERR2221309.contigs.RAST.CDS.1993.
- H+ + NADH + trans-Hexadec-2-enoyl-[acyl-carrier protein] -> NAD+ + Palmitoyl-ACP (n-C16:0ACP) in the cytosol. enoyl-[acyl-carrier-protein] reductase (NADH) (n-C16:0) (EC 1.3.1.9), encoded by ERR2221309.contigs.RAST.CDS.1993.
- H+ + Malonyl-[acyl-carrier protein] + Palmitoyl-ACP (n-C16:0ACP) -> 3-Oxooctadecanoyl-[acyl-carrier protein] + acyl carrier protein + CO2 in the cytosol. 3-oxoacyl-[acyl-carrier-protein] synthase (n-C18:0) (EC 2.3.1.41), encoded by ERR2221309.contigs.RAST.CDS.443 and ERR2221309.contigs.RAST.CDS.447.
- 3-Oxooctadecanoyl-[acyl-carrier protein] + H+ + NADPH <-> (R)-3-Hydroxyoctadecanoyl-[acyl-carrier protein] + NADP+ in the cytosol. 3-oxoacyl-[acyl-carrier-protein] reductase (n-C18:0) (EC 1.1.1.100), encoded by ERR2221309.contigs.RAST.CDS.444 or ERR2221309.contigs.RAST.CDS.626.
- H+ + NADH + trans-octadec-2-enoyl-[acyl-carrier protein] -> NAD+ + Octadecanoyl-ACP (n-C18:0ACP) in the cytosol. enoyl-[acyl-carrier-protein] reductase (NADH) (n-C18:0) (EC 1.3.1.9), encoded by ERR2221309.contigs.RAST.CDS.1993.
- But-2-enoyl-[acyl-carrier protein] + H+ + NADH -> Butyryl-ACP (n-C4:0ACP) + NAD+ in the cytosol. enoyl-[acyl-carrier-protein] reductase (NADH) (n-C4:0) (EC 1.3.1.9), encoded by ERR2221309.contigs.RAST.CDS.1993.
- Butyryl-ACP (n-C4:0ACP) + H+ + Malonyl-[acyl-carrier protein] -> 3-Oxohexanoyl-[acyl-carrier protein] + acyl carrier protein + CO2 in the cytosol. 3-oxoacyl-[acyl-carrier-protein] synthase (n-C6:0) (EC 2.3.1.41), encoded by ERR2221309.contigs.RAST.CDS.443 and ERR2221309.contigs.RAST.CDS.447.
- 3-Oxohexanoyl-[acyl-carrier protein] + H+ + NADPH <-> (R)-3-Hydroxyhexanoyl-[acyl-carrier protein] + NADP+ in the cytosol. 3-oxoacyl-[acyl-carrier-protein] reductase (n-C6:0) (EC 1.1.1.100), encoded by ERR2221309.contigs.RAST.CDS.626 or ERR2221309.contigs.RAST.CDS.444.
- 4-methyl-trans-pent-2-enoyl-ACP + H+ + NADH -> 4-methyl-pentanoyl-ACP + NAD+ in the cytosol. 4-methyl-trans-pent-2-enoyl-ACPNAD+ oxidoreductase (A-specific) (EC 1.3.1.9), encoded by ERR2221309.contigs.RAST.CDS.1993.
- 4-methyl-pentanoyl-ACP + H+ + Malonyl-[acyl-carrier protein] -> 6-methyl-3-oxo-heptanoyl-ACP + acyl carrier protein + CO2 in the cytosol. 4-methyl-pentanoyl-ACPmalonyl-[acyl-carrier-protein] C-acyltransferase (decarboxylating) (EC 2.3.1.41), encoded by ERR2221309.contigs.RAST.CDS.447 and ERR2221309.contigs.RAST.CDS.443.
- 6-methyl-3-oxo-heptanoyl-ACP + H+ + NADPH <-> 6-methyl-3-hydroxy-heptanoyl-ACP + NADP+ in the cytosol. 6-methyl-3-oxo-heptanoyl-ACPNADP+ oxidoreductase (EC 1.1.1.100), encoded by ERR2221309.contigs.RAST.CDS.444 or ERR2221309.contigs.RAST.CDS.626.
- H+ + NADH + trans-Hex-2-enoyl-[acyl-carrier protein] -> Hexanoyl-ACP (n-C6:0ACP) + NAD+ in the cytosol. enoyl-[acyl-carrier-protein] reductase (NADH) (n-C6:0) (EC 1.3.1.9), encoded by ERR2221309.contigs.RAST.CDS.1993.
- H+ + Hexanoyl-ACP (n-C6:0ACP) + Malonyl-[acyl-carrier protein] -> 3-Oxooctanoyl-[acyl-carrier protein] + acyl carrier protein + CO2 in the cytosol. 3-oxoacyl-[acyl-carrier-protein] synthase (n-C8:0) (EC 2.3.1.41), encoded by ERR2221309.contigs.RAST.CDS.447 and ERR2221309.contigs.RAST.CDS.443.
- 3-Oxooctanoyl-[acyl-carrier protein] + H+ + NADPH <-> (R)-3-Hydroxyoctanoyl-[acyl-carrier protein] + NADP+ in the cytosol. 3-oxoacyl-[acyl-carrier-protein] reductase (n-C8:0) (EC 1.1.1.100), encoded by ERR2221309.contigs.RAST.CDS.626 or ERR2221309.contigs.RAST.CDS.444.
- 6-methyl-trans-hept-2-enoyl-ACP + H+ + NADH -> 6-methyl-heptanoyl-ACP + NAD+ in the cytosol. 6-methyl-trans-hept-2-enoyl-ACPNAD+ oxidoreductase (A-specific) (EC 1.3.1.9), encoded by ERR2221309.contigs.RAST.CDS.1993.
- 6-methyl-heptanoyl-ACP + H+ + Malonyl-[acyl-carrier protein] -> 8-methyl-3-oxo-nonanoyl-ACP + acyl carrier protein + CO2 in the cytosol. 6-methyl-heptanoyl-ACPmalonyl-[acyl-carrier-protein] C-acyltransferase (decarboxylating) (EC 2.3.1.41), encoded by ERR2221309.contigs.RAST.CDS.443 and ERR2221309.contigs.RAST.CDS.447.
- 8-methyl-3-oxo-nonanoyl-ACP + H+ + NADPH <-> 8-methyl-3-hydroxy-nonanoyl-ACP + NADP+ in the cytosol. 8-methyl-3-oxo-nonanoyl-ACPNADP+ oxidoreductase (EC 1.1.1.100), encoded by ERR2221309.contigs.RAST.CDS.444 or ERR2221309.contigs.RAST.CDS.626.
- H+ + NADH + trans-Oct-2-enoyl-[acyl-carrier protein] -> NAD+ + Octanoyl-ACP (n-C8:0ACP) in the cytosol. enoyl-[acyl-carrier-protein] reductase (NADH) (n-C8:0) (EC 1.3.1.9), encoded by ERR2221309.contigs.RAST.CDS.1993.
- H+ + Malonyl-[acyl-carrier protein] + Octanoyl-ACP (n-C8:0ACP) -> 3-Oxodecanoyl-[acyl-carrier protein] + acyl carrier protein + CO2 in the cytosol. 3-oxoacyl-[acyl-carrier-protein] synthase (n-C10:0) (EC 2.3.1.41), encoded by ERR2221309.contigs.RAST.CDS.447 and ERR2221309.contigs.RAST.CDS.443.
- 3-Oxodecanoyl-[acyl-carrier protein] + H+ + NADPH <-> (R)-3-Hydroxydecanoyl-[acyl-carrier protein] + NADP+ in the cytosol. 3-oxoacyl-[acyl-carrier-protein] reductase (n-C10:0) (EC 1.1.1.100), encoded by ERR2221309.contigs.RAST.CDS.444 or ERR2221309.contigs.RAST.CDS.626.
- 8-methyl-trans-non-2-enoyl-ACP + H+ + NADH -> 8-methyl-nonanoyl-ACP + NAD+ in the cytosol. 8-methyl-trans-non-2-enoyl-ACPNAD+ oxidoreductase (A-specific) (EC 1.3.1.9), encoded by ERR2221309.contigs.RAST.CDS.1993.
- 8-methyl-nonanoyl-ACP + H+ + Malonyl-[acyl-carrier protein] -> 10-methyl-3-oxo-undecanoyl-ACP + acyl carrier protein + CO2 in the cytosol. 8-methyl-nonanoyl-ACPmalonyl-[acyl-carrier-protein] C-acyltransferase (decarboxylating) (EC 2.3.1.41), encoded by ERR2221309.contigs.RAST.CDS.443 and ERR2221309.contigs.RAST.CDS.447.
- 10-methyl-3-oxo-undecanoyl-ACP + H+ + NADPH <-> 10-methyl-3-hydroxy-undecanoyl-ACP + NADP+ in the cytosol. 10-methyl-3-oxo-undecanoyl-ACPNADP+ oxidoreductase (EC 1.1.1.100), encoded by ERR2221309.contigs.RAST.CDS.444 or ERR2221309.contigs.RAST.CDS.626.
- ATP + CoA + tetradecanoate (n-C14:0) -> AMP + Diphosphate + Tetradecanoyl-CoA (n-C14:0CoA) in the cytosol. Fatty-Acid- Coenzyme A Ligase (Tetradecanoate) (EC 6.2.1.3), encoded by ERR2221309.contigs.RAST.CDS.2338.
- ATP + CoA + Hexadecanoate (n-C16:0) -> AMP + Palmitoyl-CoA (n-C16:0CoA) + Diphosphate in the cytosol. C160 Fatty Acid Activation (EC 6.2.1.3), encoded by ERR2221309.contigs.RAST.CDS.2338.
- ATP + CoA + Hexadecenoate (n-C16:1) <-> AMP + Hexadecenoyl-CoA (n-C16:1CoA) + Diphosphate in the cytosol. Fatty-Acid- Coenzyme A Ligase (Hexadecenoate), encoded by ERR2221309.contigs.RAST.CDS.2338.
- ATP + CoA + octadecanoate (n-C18:0) -> AMP + Diphosphate + Stearoyl-CoA (n-C18:0CoA) in the cytosol. C180 Fatty Acid Activation (EC 6.2.1.3), encoded by ERR2221309.contigs.RAST.CDS.2338.
- ATP + CoA + octadecenoate (n-C18:1) -> AMP + Octadecenoyl-CoA (n-C18:1CoA) + Diphosphate in the cytosol. C181 Fatty Acid Activation (EC 6.2.1.3), encoded by ERR2221309.contigs.RAST.CDS.2338.
- ATP + CoA + Fatty acid (Anteiso-C15:0) <-> fa4coa,Anteiso-C15:0 CoA Anteisopentadecanoyl-CoA + AMP + Diphosphate in the cytosol. fatty-acid--CoA ligase (ANTEISO15) (EC 6.2.1.3), encoded by ERR2221309.contigs.RAST.CDS.2338.
- ATP + CoA + Fatty acid (Anteiso-C17:0) <-> fa12coa,Anteiso-C17:0 CoA Anteisoheptadecanoyl-CoA + AMP + Diphosphate in the cytosol. fatty-acid--CoA ligase (ANTEISO17) (EC 6.2.1.3), encoded by ERR2221309.contigs.RAST.CDS.2338.
- ATP + CoA + Fatty acid (Iso-C14:0) <-> AMP + fa1coa,Iso-C14:0 CoA Isotetradecanoyl-CoA + Diphosphate in the cytosol. fatty-acid--CoA ligase (ISO14) (EC 6.2.1.3), encoded by ERR2221309.contigs.RAST.CDS.2338.
- ATP + CoA + Fatty acid (Iso-C15:0) <-> AMP + fa3coa,Iso-C15:0 CoA Isopentadecanoyl-CoA + Diphosphate in the cytosol. fatty-acid--CoA ligase (ISO15) (EC 6.2.1.3), encoded by ERR2221309.contigs.RAST.CDS.2338.
- ATP + CoA + Fatty acid (iso-C16:0) <-> AMP + fa6coa,Iso-C16:0 CoA Isohexadecanoyl-CoA + Diphosphate in the cytosol. fatty-acid--CoA ligase (ISO16) (EC 6.2.1.3), encoded by ERR2221309.contigs.RAST.CDS.2338.
- ATP + CoA + Fatty acid (Iso-C17:0) <-> AMP + fa11coa, Iso-C17:0 CoA Isoheptadecanoyl-CoA + Diphosphate in the cytosol. fatty-acid--CoA ligase (ISO17) (EC 6.2.1.3), encoded by ERR2221309.contigs.RAST.CDS.2338.
- Acetyl-ACP + H+ + Malonyl-[acyl-carrier protein] -> acyl carrier protein + Acetoacetyl-ACP + CO2 in the cytosol. beta-ketoacyl-ACP synthase (EC 2.3.1.41), encoded by ERR2221309.contigs.RAST.CDS.447 and ERR2221309.contigs.RAST.CDS.443.
- Acetoacetyl-ACP + H+ + NADPH <-> (3R)-3-Hydroxyacyl-[acyl-carrier protein] + NADP+ in the cytosol. 3-oxoacyl-[acyl-carrier-protein] reductase (n-C4:0) (EC 1.1.1.100), encoded by ERR2221309.contigs.RAST.CDS.444 or ERR2221309.contigs.RAST.CDS.626.

Genes: ERR2221309.contigs.RAST.CDS.444, ERR2221309.contigs.RAST.CDS.626, ERR2221309.contigs.RAST.CDS.447, ERR2221309.contigs.RAST.CDS.443, ERR2221309.contigs.RAST.CDS.1993, ERR2221309.contigs.RAST.CDS.2338